A KEGG organism pathway
Organism: Tumebacillus avium (Prokaryotes > Bacteria > Bacilli > Tumebacillus)
Genes are placed on KEGG's reference pathway by orthology. The organism may not use every step.

Reaction sequence 1:
1) 5-Phospho-alpha-D-ribose 1-diphosphate <=> 1-(5-Phospho-D-ribosyl)-ATP. 1-(5-Phospho-D-ribosyl)-ATP + Diphosphate <=> ATP + 5-Phospho-alpha-D-ribose 1-diphosphate (R01071, EC 2.4.2.17). Catalysed by ATP phosphoribosyltransferase: CBW65_10670; ATP phosphoribosyltransferase regulatory subunit: CBW65_10665.
2) 1-(5-Phospho-D-ribosyl)-ATP => Phosphoribosyl-AMP. 1-(5-Phospho-D-ribosyl)-ATP + H2O <=> Phosphoribosyl-AMP + Diphosphate (R04035, EC 3.6.1.31). Catalysed by phosphoribosyl-AMP cyclohydrolase / phosphoribosyl-ATP pyrophosphohydrolase: CBW65_10700.
3) Phosphoribosyl-AMP => 5-(5-Phospho-D-ribosylaminoformimino)-1-(5-phosphoribosyl)-imidazole-4-carboxamide. Phosphoribosyl-AMP + H2O <=> 5-(5-Phospho-D-ribosylaminoformimino)-1-(5-phosphoribosyl)-imidazole-4-carboxamide (R04037, EC 3.5.4.19). Catalysed by phosphoribosyl-AMP cyclohydrolase / phosphoribosyl-ATP pyrophosphohydrolase: CBW65_10700.
4) 5-(5-Phospho-D-ribosylaminoformimino)-1-(5-phosphoribosyl)-imidazole-4-carboxamide <=> N-(5'-Phospho-D-1'-ribulosylformimino)-5-amino-1-(5''-phospho-D-ribosyl)-4-imidazolecarboxamide (R04640, EC 5.3.1.16). Catalysed by phosphoribosylformimino-5-aminoimidazole carboxamide ribotide isomerase: CBW65_10690.
5) N-(5'-Phospho-D-1'-ribulosylformimino)-5-amino-1-(5''-phospho-D-ribosyl)-4-imidazolecarboxamide => D-erythro-1-(Imidazol-4-yl)glycerol 3-phosphate. N-(5'-Phospho-D-1'-ribulosylformimino)-5-amino-1-(5''-phospho-D-ribosyl)-4-imidazolecarboxamide + L-Glutamine <=> D-erythro-1-(Imidazol-4-yl)glycerol 3-phosphate + 1-(5'-Phosphoribosyl)-5-amino-4-imidazolecarboxamide + L-Glutamate (R04558, EC 4.3.2.10). Catalysed by imidazole glycerol-phosphate synthase subunit HisF: CBW65_10695; imidazole glycerol-phosphate synthase subunit HisH: CBW65_10685.
6) D-erythro-1-(Imidazol-4-yl)glycerol 3-phosphate => 3-(Imidazol-4-yl)-2-oxopropyl phosphate. D-erythro-1-(Imidazol-4-yl)glycerol 3-phosphate <=> 3-(Imidazol-4-yl)-2-oxopropyl phosphate + H2O (R03457, EC 4.2.1.19). Catalysed by imidazoleglycerol-phosphate dehydratase: CBW65_10680.
7) 3-(Imidazol-4-yl)-2-oxopropyl phosphate <=> L-Histidinol phosphate. L-Histidinol phosphate + 2-Oxoglutarate <=> 3-(Imidazol-4-yl)-2-oxopropyl phosphate + L-Glutamate (R03243, EC 2.6.1.9). Catalysed by histidinol-phosphate aminotransferase: CBW65_22125.
8) L-Histidinol phosphate => L-Histidinol. L-Histidinol phosphate + H2O <=> L-Histidinol + Orthophosphate (R03013, EC 3.1.3.15). Catalysed by histidinol-phosphatase (PHP family): CBW65_20705, CBW65_10735.
9) L-Histidinol => L-Histidinal. L-Histidinol + NAD+ <=> L-Histidinal + NADH + H+ (R03012, EC 1.1.1.23). Catalysed by histidinol dehydrogenase: CBW65_10675.
10) L-Histidinal => L-Histidine. L-Histidinal + H2O + NAD+ <=> L-Histidine + NADH + H+ (R01163, EC 1.1.1.23). Catalysed by histidinol dehydrogenase: CBW65_10675.

Reaction sequence 2 (genes listed for only part of it):
1) L-Histidine => Urocanate. L-Histidine <=> Urocanate + Ammonia (R01168, EC 4.3.1.3). Catalysed by histidine ammonia-lyase: CBW65_18990.
2) Urocanate => 4-Imidazolone-5-propanoate. 4-Imidazolone-5-propanoate <=> Urocanate + H2O (R02914, EC 4.2.1.49). Catalysed by urocanate hydratase: CBW65_18995.
3) 4-Imidazolone-5-propanoate => N-Formimino-L-glutamate. 4-Imidazolone-5-propanoate + H2O <=> N-Formimino-L-glutamate (R02288, EC 3.5.2.7). Catalysed by imidazolonepropionase: CBW65_19000.
4) N-Formimino-L-glutamate => N-Formyl-L-glutamate. Reaction R02286. No gene is listed for this step.
5) N-Formyl-L-glutamate => L-Glutamate. Reaction R00525. No gene is listed for this step.

Further reactions:
- Imidazole-4-acetaldehyde => Imidazole-4-acetate. Imidazole-4-acetaldehyde + NAD+ + H2O <=> Imidazole-4-acetate + NADH + H+ (R04065, EC 1.2.1.3). Catalysed by aldehyde dehydrogenase (NAD+): CBW65_02735.

This pathway is Histidine metabolism - Tumebacillus avium.
KEGG pathway tum00340
Class: Metabolism > Amino acid metabolism

Modules complete in this genome:
- Histidine biosynthesis, PRPP => histidine (M00026)
